Glutathione biosynthesis in Acidithiobacillus caldus ATCC 51756

Class: Sulfur metabolism. Proteins placed by automatic annotation (unreviewed entries).

Sub-pathway: glutathione from L-cysteine and L-glutamate
Step 2 of 2: glutathione synthase (EC 6.3.2.3). Genes: gshB (Acaty_c0298, A0A059ZRM9)
  gamma-L-glutamyl-L-cysteine + glycine + ATP = glutathione + ADP + phosphate + H(+) [RHEA:13557]
